# Sulfur metabolism - Caulobacter inopinatus
KEGG pathway ciw00920
Organism: Caulobacter inopinatus (Prokaryotes > Bacteria > Alphaproteobacteria > Caulobacter)
Projected from a reference pathway through KEGG orthologs, so not all of it need apply to this organism.
Only part of this genome's gene assignments is listed here.
Class: Metabolism > Energy metabolism

Sulfur is an essential element for life and the metabolism of organic sulfur compounds plays an important role in the global sulfur cycle. Sulfur occurs in various oxidation states ranging from +6 in sulfate to -2 in sulfide (H2S). Sulfate reduction can occur in both an energy consuming assimilatory pathway and an energy producing dissimilatory pathway. The assimilatory pathway, which is found in a wide range of organisms, produces reduced sulfur compounds for the biosynthesis of S-containing amino acids and does not lead to direct excretion of sulfide. In the dissimilatory pathway, which is restricted to obligatory anaerobic bacterial and archaeal lineages, sulfate (or sulfur) is the terminal electron acceptor of the respiratory chain producing large quantities of inorganic sulfide. Both pathways start from the activation of sulfate by reaction with ATP to form adenylyl sulfate (APS). In the assimilatory pathway APS is converted to 3'-phosphoadenylyl sulfate (PAPS) and then reduced to sulfite, and sulfite is further reduced to sulfide by the assimilatory sulfite reductase. In the dissimilatory pathway APS is directly reduced to sulfite, and sulfite is further reduced to sulfide by the dissimilatory sulfite reductase. The capacity for oxidation of sulfur is quite widespread among bacteria and archaea, comprising phototrophs and chemolithoautotrophs. The SOX (sulfur-oxidation) system is a well-known sulfur oxidation pathway and is found in both photosynthetic and non-photosynthetic sulfur-oxidizing bacteria. Green sulfur bacteria and purple sulfur bacteria carry out anoxygenic photosynthesis with reduced sulfur compounds such as sulfide and elemental sulfur, as well as thiosulfate (in some species with the SOX system), as the electron donor for photoautotrophic growth. In some chemolithoautotrophic sulfur oxidizers (such as Thiobacillus denitrificans), it has been suggested that dissimilatory sulfur reduction enzymes operate in the reverse direction, forming a sulfur oxidation pathway from sulfite to APS and then to sulfate.

Reactions:
* Sulfate <=> Adenylyl sulfate. ATP + Sulfate <=> Diphosphate + Adenylyl sulfate (R00529, EC 2.7.7.4). Catalysed by bifunctional enzyme CysN/CysC: cysN (ABOZ73_00985); sulfate adenylyltransferase subunit 2: cysD (ABOZ73_00980).
* Adenylyl sulfate => 3'-Phosphoadenylyl sulfate. ATP + Adenylyl sulfate <=> ADP + 3'-Phosphoadenylyl sulfate (R00509, EC 2.7.1.25). Catalysed by bifunctional enzyme CysN/CysC: cysN.
* L-Serine => O-Acetyl-L-serine. L-Serine + Acetyl-CoA <=> O-Acetyl-L-serine + CoA (R00586, EC 2.3.1.30). Catalysed by serine O-acetyltransferase: cysE (ABOZ73_15235).
* L-Homoserine => O-Succinyl-L-homoserine. Succinyl-CoA + L-Homoserine <=> CoA + O-Succinyl-L-homoserine (R01777, EC 2.3.1.46). Catalysed by homoserine O-acetyltransferase/O-succinyltransferase: ABOZ73_13590.
